Benzoxazinoid biosynthesis in Thermus sp. CCB_US3_UF1
Subsystem of Path2Models BMID000000142580, a genome-scale metabolic model of Thermus sp. CCB_US3_UF1. It holds 1 reaction and 1 gene.
The model assigns no subsystems; reactions are grouped by the KEGG pathway of their KEGG reaction, so a group may be only a fragment of its pathway. Arrows are two-way because the pipeline did not curate directions.

1. (1S,2R)-1-C-(indol-3-yl)glycerol 3-phosphate D-glyceraldehyde-3-phosphate-lyase, EC 4.1.2.8, 4.2.1.20
   indole + D-glyceraldehyde 3-phosphate ⇌ (1S,2R)-1-C-(indol-3-yl)glycerol 3-phosphate(2-)  (intracellular)
   Genes: TCCBUS3UF1_15900